Organism: Thioalbus denitrificans. Proteins placed by automatic annotation (unreviewed entries).

Sub-pathway: UDP-alpha-D-glucuronate from UDP-alpha-D-glucose
Step 1 of 1: UDP-glucose 6-dehydrogenase (EC 1.1.1.22). Genes: DFQ59_106223 (A0A369C8A7)
  UDP-alpha-D-glucose + 2 NAD(+) + H2O = UDP-alpha-D-glucuronate + 2 NADH + 3 H(+) [RHEA:23596]

Pathway: UDP-alpha-D-glucuronate biosynthesis (nucleotide-sugar biosynthesis) in Thioalbus denitrificans.
